EMBL GEMs Sphingopyxis terrae NBRC 15098 203 1: Histidine metabolism
Organism: Sphingopyxis terrae NBRC 15098 203 1
15 reactions and 16 genes.
The model file names no subsystems; reactions are grouped by the subsystem or pathway that their identifiers have in BiGG, VMH, KEGG or MetaCyc, so a group may be only a fragment of its pathway.

1. Phosphoribosylpyrophosphate synthetase (PRPPS), EC 2.7.6.1
   ATP + Alpha-D-Ribose 5-phosphate <=> AMP + H+ + 5-Phospho-alpha-D-ribose 1-diphosphate  (cytosol)
   Genes: WP_003042312.1

2. ATP phosphoribosyltransferase (ATPPRT), EC 2.4.2.17
   ATP + 5-Phospho-alpha-D-ribose 1-diphosphate => Diphosphate + 1-(5-Phosphoribosyl)-ATP  (cytosol)
   Genes: WP_062900357.1

3. Phosphoribosyl-ATP pyrophosphatase (PRATPP), EC 3.6.1.31
   H2O + 1-(5-Phosphoribosyl)-ATP => H+ + Diphosphate + 1-(5-Phosphoribosyl)-AMP  (cytosol)
   Genes: WP_062901739.1 or WP_062902365.1

4. Phosphoribosyl-AMP cyclohydrolase (PRAMPC), EC 3.5.4.19
   H2O + 1-(5-Phosphoribosyl)-AMP => 1-(5-Phosphoribosyl)-5-[(5-phosphoribosylamino)methylideneamino]imidazole-4-carboxamide  (cytosol)
   Genes: WP_062902365.1

5. 1-(5-phosphoribosyl)-5-[(5-phosphoribosylamino)methylideneamino)imidazole-4-carboxamide isomerase (PRMICI), EC 5.3.1.16
   1-(5-Phosphoribosyl)-5-[(5-phosphoribosylamino)methylideneamino]imidazole-4-carboxamide <=> 5-[(5-phospho-1-deoxyribulos-1-ylamino)methylideneamino]-1-(5-phosphoribosyl)imidazole-4-carboxamide  (cytosol)
   Genes: WP_062901560.1

6. Imidazole-glycerol-3-phosphate synthase (IG3PS), EC 4.1.3.-
   L-Glutamine + 5-[(5-phospho-1-deoxyribulos-1-ylamino)methylideneamino]-1-(5-phosphoribosyl)imidazole-4-carboxamide => 5-Amino-1-(5-Phospho-D-ribosyl)imidazole-4-carboxamide + D-erythro-1-(Imidazol-4-yl)glycerol 3-phosphate + L-Glutamate + H+  (cytosol)
   Genes: WP_058812331.1 or WP_062901559.1 or (WP_058812331.1 and WP_062901559.1)

7. Imidazoleglycerol-phosphate dehydratase (IGPDH), EC 4.2.1.19
   D-erythro-1-(Imidazol-4-yl)glycerol 3-phosphate => H2O + 3-(Imidazol-4-yl)-2-oxopropyl phosphate  (cytosol)
   Genes: WP_003041798.1

8. Histidinol-phosphate transaminase (HSTPT), EC 2.6.1.9
   L-Glutamate + 3-(Imidazol-4-yl)-2-oxopropyl phosphate => 2-Oxoglutarate + L-Histidinol phosphate  (cytosol)
   Genes: WP_062901341.1

9. Histidinol-phosphatase (HISTP), EC 3.1.3.15
   H2O + L-Histidinol phosphate => L-Histidinol + Phosphate  (cytosol)
   Genes: WP_003041798.1 or WP_062902411.1

10. Histidinol dehydrogenase (HISTD), EC 1.1.1.23
   H2O + L-Histidinol + 2 NAD+ => 3 H+ + L-Histidine + 2 NADH  (cytosol)
   Genes: WP_062900356.1

11. Histidase r (HISDr), EC 4.3.1.3
   L-Histidine => Ammonium + Urocanate  (cytosol)
   Genes: WP_082819904.1

12. Urocanase (URCN), EC 4.2.1.49
   H2O + Urocanate => 4-Imidazolone-5-propanoate  (cytosol)
   Genes: WP_062901835.1

13. Imidazolonepropionase (IZPN), EC 3.5.2.7
   H2O + 4-Imidazolone-5-propanoate => H+ + N-Formimidoyl-L-glutamate  (cytosol)
   Genes: WP_062901838.1

14. FORGLUIH, EC 3.5.3.13
   2 H+ + H2O + N-Formimidoyl-L-glutamate => Ammonia + N-Formyl-L-glutamate  (cytosol)
   Genes: WP_062901839.1

15. N-Formyl-L-glutamate amidohydrolase (NFORGLUAH), EC 3.5.1.68
   H2O + N-Formyl-L-glutamate => Formate + L-Glutamate + 2 H+  (cytosol)
   Genes: WP_062901836.1

Genes: WP_062900357.1, WP_062901839.1, WP_082819904.1, WP_062900356.1, WP_003041798.1, WP_062902411.1, WP_062901341.1, WP_058812331.1, WP_062901559.1, WP_062901838.1, WP_062901836.1, WP_062902365.1, WP_062901739.1, WP_062901560.1, WP_003042312.1, WP_062901835.1